PRPP biosynthesis

Organism: Camptotheca acuminata
Source: CacuminataCyc enzyme list, placed on PMN pathways by enzyme name (computationally predicted pathway/genome database)

Identifier: PWY0-662
Synonyms: 5-phosphoribosyl 1-pyrophosphate biosynthesis
Pathway class: Sugar Phosphate Biosynthesis
Linked pathways: D-ribose 5-phosphate -> pentose phosphate pathway (non-oxidative branch) -> ribose phosphorylation
Evidence in the reference record: experimental

Summary (from the reference record of this pathway):
General background: Phosphoribosyl-α-1-diphosphate (PRPP) is the starting point for the de novo biosynthesis of purines (see DENOVOPURINE3-PWY, superpathway of purine nucleotides de novo biosynthesis I) and histidine biosynthesis and is the phosphoribosyl donor involved in the biosynthesis and salvage of pyrimidines (see UMP biosynthesis, pyrimidine salvage pathway) and tryptophan biosynthesis. Therefore PRPP synthases catalyzing PRPP are believed to be essential for all free living organisms [PMID 15820655]. PRPP may be synthesized from ribose 5-phosphate by PRPP synthase or, alternately, by the enzymes phosphopentomutase, ribose 1-phosphokinase (putative), and ribose 1,5-bisphosphokinase as shown in E. coli [PMID 12700258]. About the pathway: The PRPP synthases catalyzing the formation of PRPP from ribose 5-phosphate (RPP) can be divided into two classes. Class 1 comprises the 'classical' PRPP synthases requiring inorganic phosphate (Pi) for maximal activity. Class 2 is a recently discovered novel group of PRPP synthases which do not need Pi for activity, exhibit a low specificity for diphosphoryl donors and lack allosteric regulation [PMID 11278632] [PMID 11604537]. The genes encoding four isoforms of 5-phospho-D-ribosyl alpha-1-diphosphate synthase, i.e. PRPP synthases 1 to 4 have been identified in Arabidopsis thaliana and partially characterized. PRPP synthases 1 and 2 belong to the classic class I and reach maximal activity only when provided with Pi whereas PRPP synthases 3 and 4 were independent of Pi for activity [PMID 10082968]. The occurrence of those two classes of PRPP synthases in plants has been discussed as a functional redundancy that may support the PRPP formation over a wide range and more independent of intracellular Pi concentrations.

Reactions in order:
1. D-ribose 5-phosphate + ATP => H+ + 5-phospho-α-D-ribose 1-diphosphate + AMP (EC 2.7.6.1; PRPPSYN-RXN)
   enzyme: ribose-phosphate diphosphokinase, encoded by CACGENE26507, CACGENE11886, CACGENE20420, CACGENE03707, CACGENE07191

Genes (5): CACGENE26507, CACGENE11886, CACGENE20420, CACGENE03707, CACGENE07191
